Ribosome 30S subunit in Methylosinus trichosporium OB3b

Genome GCF_002752655.1 (Alphaproteobacteria); 21 of 21 orthologous groups present.

- RpsA, Ribosomal protein S1 (COG0539): CQW49_RS16360 (WP_003613889.1, 577 aa)
- RpsB, Ribosomal protein S2 (COG0052): CQW49_RS15700 (WP_003610130.1, 351 aa)
- RpsC, Ribosomal protein S3 (COG0092): CQW49_RS10490 (WP_003613518.1, 247 aa)
- RpsD, Ribosomal protein S4 or related protein (COG0522): CQW49_RS16985 (WP_003608549.1, 205 aa)
- RpsE, Ribosomal protein S5 (COG0098): CQW49_RS10435 (WP_003613536.1, 190 aa)
- RpsF, Ribosomal protein S6 (COG0360): CQW49_RS17205 (WP_003608467.1, 146 aa)
- RpsG, Ribosomal protein S7 (COG0049): CQW49_RS10540 (WP_003610014.1, 156 aa)
- RpsH, Ribosomal protein S8 (COG0096): CQW49_RS10450 (WP_003613529.1, 132 aa)
- RpsI, Ribosomal protein S9 (COG0103): CQW49_RS20095 (WP_003609480.1, 158 aa)
- RpsJ, Ribosomal protein S10 (COG0051): CQW49_RS10525 (WP_003613511.1, 102 aa)
- RpsK, Ribosomal protein S11 (COG0100): CQW49_RS12575 (WP_003609316.1, 129 aa)
- RpsL, Ribosomal protein S12 (COG0048): CQW49_RS10545 (WP_003610013.1, 123 aa)
- RpsM, Ribosomal protein S13 (COG0099): CQW49_RS12580 (WP_003609315.1, 122 aa)
- RpsN, Ribosomal protein S14 (COG0199): CQW49_RS10455 (WP_003613528.1, 101 aa)
- RpsO, Ribosomal protein S15P/S13E (COG0184): CQW49_RS21125 (WP_003614785.1, 89 aa)
- RpsP, Ribosomal protein S16 (COG0228): CQW49_RS20420 (WP_003611581.1, 117 aa)
- RpsQ, Ribosomal protein S17 (COG0186): CQW49_RS10475 (WP_003613522.1, 80 aa)
- RpsR, Ribosomal protein S18 (COG0238): CQW49_RS17200 (WP_003608469.1, 78 aa)
- RpsS, Ribosomal protein S19 (COG0185): CQW49_RS10500 (WP_003613516.1, 92 aa)
- RpsT, Ribosomal protein S20 (COG0268): CQW49_RS21330 (WP_003614547.1, 88 aa)
- RpsU, Ribosomal protein S21 (COG0828): CQW49_RS00200 (WP_003615425.1, 79 aa)
